Thiamine diphosphate biosynthesis in Zoogloea ramigera

Class: Cofactor biosynthesis. Proteins placed by automatic annotation (unreviewed entries).

Sub-pathway: 4-methyl-5-(2-phosphoethyl)-thiazole from 5-(2-hydroxyethyl)-4-methylthiazole
Step 1 of 1: hydroxyethylthiazole kinase (EC 2.7.1.50). Genes: thiM (ZRA01_24010, A0A4Y4CTV7)
  5-(2-hydroxyethyl)-4-methylthiazole + ATP = 4-methyl-5-(2-phosphooxyethyl)-thiazole + ADP + H(+) [RHEA:24212]

Sub-pathway: thiamine phosphate from 4-amino-2-methyl-5-diphosphomethylpyrimidine and 4-methyl-5-(2-phosphoethyl)-thiazole
Step 1 of 1: thiamine phosphate synthase (EC 2.5.1.3). Genes: thiE-2 (ZRA01_24020, A0A4Y4CX31)
  4-methyl-5-(2-phosphooxyethyl)-thiazole + 4-amino-2-methyl-5-(diphosphooxymethyl)pyrimidine + H(+) = thiamine phosphate + diphosphate [RHEA:22328]
  2-(2-carboxy-4-methylthiazol-5-yl)ethyl phosphate + 4-amino-2-methyl-5-(diphosphooxymethyl)pyrimidine + 2 H(+) = thiamine phosphate + CO2 + diphosphate [RHEA:47848]
  2-[(2R,5Z)-2-carboxy-4-methylthiazol-5(2H)-ylidene]ethyl phosphate + 4-amino-2-methyl-5-(diphosphooxymethyl)pyrimidine + 2 H(+) = thiamine phosphate + CO2 + diphosphate [RHEA:47844]
Step 1 of 1: thiamine phosphate synthase (EC 2.5.1.3). Genes: thiE (ZRA01_27590, A0A4Y4CWI0)
  2-(2-carboxy-4-methylthiazol-5-yl)ethyl phosphate + 4-amino-2-methyl-5-(diphosphooxymethyl)pyrimidine + 2 H(+) = thiamine phosphate + CO2 + diphosphate [RHEA:47848]
  4-methyl-5-(2-phosphooxyethyl)-thiazole + 4-amino-2-methyl-5-(diphosphooxymethyl)pyrimidine + H(+) = thiamine phosphate + diphosphate [RHEA:22328]
  2-[(2R,5Z)-2-carboxy-4-methylthiazol-5(2H)-ylidene]ethyl phosphate + 4-amino-2-methyl-5-(diphosphooxymethyl)pyrimidine + 2 H(+) = thiamine phosphate + CO2 + diphosphate [RHEA:47844]

Sub-pathway: thiamine diphosphate from thiamine phosphate
Step 1 of 1: thiamine-phosphate kinase (EC 2.7.4.16). Genes: thiL (ZRA01_16380, A0A4Y4CRI2)
  thiamine phosphate + ATP = thiamine diphosphate + ADP [RHEA:15913]

Not placed at a step:
Member: phosphomethylpyrimidine synthase (EC 4.1.99.17). Genes: thiC (ZRA01_25800, A0A4Y4CZP7)
  5-amino-1-(5-phospho-beta-D-ribosyl)imidazole + S-adenosyl-L-methionine = 4-amino-2-methyl-5-(phosphooxymethyl)pyrimidine + CO + 5'-deoxyadenosine + formate + L-methionine + 3 H(+) [RHEA:24840]
Member: thiazole synthase (EC 2.8.1.10). Genes: thiG (ZRA01_37510, A0A4Y4CXK7)
  [ThiS sulfur-carrier protein]-C-terminal-Gly-aminoethanethioate + 2-iminoacetate + 1-deoxy-D-xylulose 5-phosphate = [ThiS sulfur-carrier protein]-C-terminal Gly-Gly + 2-[(2R,5Z)-2-carboxy-4-methylthiazol-5(2H)-ylidene]ethyl phosphate + 2 H2O + H(+) [RHEA:26297]
Other members. Genes: ZRA01_27580 (A0A4Y4CUQ3)
